Pentose phosphate pathway in Mycoplasma canis PG 14
Subsystem of EMBL GEMs Mycoplasma canis PG 14, a genome-scale metabolic model of Mycoplasma canis PG 14. It holds 8 reactions and 4 genes.
The model file names no subsystems; reactions are grouped by the subsystem or pathway that their identifiers have in BiGG, VMH, KEGG or MetaCyc, so a group may be only a fragment of its pathway.

1. Glucose 6 phosphate isomerase, EC 5.3.1.9
   D-Glucose 6-phosphate <=> Beta D glucose 6 phosphate  (cytosol)
   Genes: WP_004794951.1

2. Ribose-5-phosphate isomerase, EC 5.3.1.6
   Alpha-D-Ribose 5-phosphate <=> D-Ribulose 5-phosphate  (cytosol)
   Genes: WP_004794700.1

3. Ribulose 5-phosphate 3-epimerase, EC 5.1.3.1
   D-Ribulose 5-phosphate <=> D-Xylulose 5-phosphate  (cytosol)
   Genes: WP_004795415.1

4. Transketolase, EC 2.2.1.1
   Alpha-D-Ribose 5-phosphate + D-Xylulose 5-phosphate <=> Glyceraldehyde 3-phosphate + Sedoheptulose 7-phosphate  (cytosol)

5. Transaldolase, EC 2.2.1.2
   Glyceraldehyde 3-phosphate + Sedoheptulose 7-phosphate <=> D-Erythrose 4-phosphate + D-Fructose 6-phosphate  (cytosol)

6. Transketolase, EC 2.2.1.1
   D-Erythrose 4-phosphate + D-Xylulose 5-phosphate <=> D-Fructose 6-phosphate + Glyceraldehyde 3-phosphate  (cytosol)

7. Phosphofructokinase (s7p), EC 2.7.1.11
   ATP + Sedoheptulose 7-phosphate => ADP + H+ + Sedoheptulose 1,7-bisphosphate  (cytosol)
   Genes: WP_004794251.1

8. Sedoheptulose-bisphosphatase, EC 3.1.3.37
   H2O + Sedoheptulose 1,7-bisphosphate => Phosphate + Sedoheptulose 7-phosphate  (cytosol)